Organism: Gallus gallus

Inferred computationally, by protein orthology, from the curated human pathway; names of forms and residue numbers follow that pathway's proteins.

Steps in order:

1. HCCS inserts heme into cytochrome c
Reaction: Homologues of apo-CYCS + heme b => Homologues of Cytochrome c (reduced)
Compartment: mitochondrial inner membrane
Enzyme or catalyst: HCCS, holocytochrome-c synthase activity (EC 4.4.1.17)
Where:
  Homologues of apo-CYCS = any of A0A8V0ZUL9, apo-CYCS (CYC)
  Homologues of Cytochrome c (reduced) = any of Cytochrome c (reduced) homologue A0A8V0ZUL9, Cytochrome c (reduced) (CYC)
  Cytochrome c (reduced) homologue A0A8V0ZUL9: with heme-bis-L-cysteine at 15, heme-bis-L-cysteine at 18
  Cytochrome c (reduced) (CYC): with heme-bis-L-cysteine at 15, heme-bis-L-cysteine at 18
References, PMID: 17033964, 23150584
Leads to: step 2

2. Electron transfer from reduced cytochrome c to molecular oxygen
Reaction: 4 Homologues of Cytochrome c (reduced) [mitochondrial inner membrane] + 12 H+ [mitochondrial matrix] + O2 [mitochondrial matrix] => 4 Homologues of Cytochrome c (oxidised) [mitochondrial inner membrane] + 2 H2O [mitochondrial matrix] + 8 H+ [mitochondrial intermembrane space]
Enzyme or catalyst: Cytochrome c oxidase [mitochondrial inner membrane], cytochrome-c oxidase activity (active unit: COX catalytic core) (EC 7.1.1.9)
Negative regulators: Cytochrome c oxidase:CO [mitochondrial inner membrane]
Where:
  Homologues of Cytochrome c (oxidised) = any of Cytochrome c (oxidised) homologue A0A8V0ZUL9, Cytochrome c (oxidised) (CYC)
  Cytochrome c (oxidised) homologue A0A8V0ZUL9: with heme-bis-L-cysteine at 15, heme-bis-L-cysteine at 18
  Cytochrome c (oxidised) (CYC): with heme-bis-L-cysteine at 15, heme-bis-L-cysteine at 18
  Cytochrome c oxidase = complex of COX7C, COX7B, NDUFA4:CL, LOC121108888, COX5B:Zn2+, COX6A:PE, COX4I1, COX7A1,2,2L, COX8A,C, COX catalytic core, COX6C(1-75), COX5A
  NDUFA4:CL = complex of NDUFA4, CL
  CL = cardiolipin
  COX5B:Zn2+ = complex of Zn2+, COX5B
  COX6A:PE = complex of COX6A1,2, PE
  COX6A1,2 = any of Homologues of COX6A1, Homologues of COX6A2
  Homologues of COX6A1 = any of A0A3Q3AUQ1(25-109), COX6A1(25-109)
  Homologues of COX6A2 = any of A0A3Q3AUQ1(13-97), COX6A1(13-97)
  PE = phosphatidylethanolamine zwitterion
  COX7A1,2,2L = any of COX7A2, COX7A2L
  COX8A,C = any of A0A1L1RQ94(26-69), A0A1L1RQ94(30-72)
  COX catalytic core = complex of MT-CO1:heme a:heme a3:Cu2+:Mg2+:PE:CL, MT-CO3:PE:CL, MT-CO2:heme a:CuA:Mg2+
  MT-CO1:heme a:heme a3:Cu2+:Mg2+:PE:CL = complex of Cu2+, CL, COI (COX1), heme a3, Mg2+, PE, heme A
  heme a3 = ferriheme a3(1-)
  heme A = ferroheme a(2-)
  MT-CO3:PE:CL = complex of MT-CO3, CL, PE
  MT-CO2:heme a:CuA:Mg2+ = complex of nascent MT-CO2, Mg2+, heme A, CuA
  CuA = complex of Cu2+, Cu1+
  Cu1+ = copper(1+)
  Cytochrome c oxidase:CO = complex of CO, Cytochrome c oxidase
  CO = carbon monoxide
References, PMID: 21958598, 17298220, 15223, 7979252, 16760263, 36255054, 11340051
Leads to: step 3
Leads on, in another pathway, to: AAC1 imports a proton; Enzyme-bound ATP is released

3. Electron transfer from ubiquinol to cytochrome c of complex III
Reaction: 2 CoQH2 [mitochondrial inner membrane] + 2 Homologues of Cytochrome c (oxidised) [mitochondrial inner membrane] + 2 H+ [mitochondrial matrix] + 2 CoQ [mitochondrial inner membrane] => 2 Homologues of Cytochrome c (reduced) [mitochondrial inner membrane] + 2 CoQH2 [mitochondrial inner membrane] + 4 H+ [mitochondrial intermembrane space] + 2 CoQ [mitochondrial inner membrane]
Enzyme or catalyst: Cytochrome c reductase [mitochondrial inner membrane], quinol-cytochrome-c reductase activity (EC 7.1.1.8)
Where:
  CoQH2 = ubiquinol-10
  CoQ = coenzyme Q10
  Cytochrome c reductase = complex of 2 Complex III monomer
  Complex III monomer = complex of UQCR11, Complex III catalytic core, UQCRB, UQCRHL, UQCRQ, UQCRC1, UQCR10, UQCRC2
  Complex III catalytic core = complex of CYC1:heme c, holo-UQCRFS1(79-274), Cytochrome b-heme complex
  CYC1:heme c = complex of heme c, Ghost homologue of CYC1
  heme c = ferroheme c(2-)
  holo-UQCRFS1(79-274) = complex of 2Fe-2S, UQCRFS1(79-274)
  Cytochrome b-heme complex = complex of MT-CYB (CYTB), 2 heme b
References, PMID: 186667, 239860
Leads to: step 4, step 2
Leads on, in another pathway, to: AAC1 imports a proton; Enzyme-bound ATP is released

4. NADH enters the respiratory chain at Complex I
Reaction: NADH [mitochondrial matrix] + 5 H+ [mitochondrial matrix] + CoQ [mitochondrial inner membrane] => CoQH2 [mitochondrial inner membrane] + NAD [mitochondrial matrix] + 4 H+ [mitochondrial intermembrane space]
Enzyme or catalyst: Complex I [mitochondrial inner membrane], NADH dehydrogenase (ubiquinone) activity (active unit: NDUFV2:4Fe-4S) (EC 7.1.1.2)
Positive regulators: COQ10A,B [mitochondrial inner membrane]
Where:
  Complex I = complex of NDUFS5, FP subcomplex (-NDUFAF2), 815kDa complex (-MCIA, NDUFAF3,4,5,6,7,TIMMDC1)
  FP subcomplex (-NDUFAF2) = complex of NDUFS4, NDUFS1:2x4Fe-4S, NDUFV1:4Fe-4S:FMN, NDUFA12, NDUFV2:4Fe-4S, NDUFV3, NDUFS6
  NDUFS1:2x4Fe-4S = complex of NDUFS1, 2 4Fe-4S
  NDUFV1:4Fe-4S:FMN = complex of NDUFV1, FMN, 4Fe-4S
  NDUFV2:4Fe-4S = complex of 4Fe-4S, NDUFV2
  815kDa complex (-MCIA, NDUFAF3,4,5,6,7,TIMMDC1) = complex of MT-ND4, ND5, 550kDa complex (-MCIA, NDUFAF3,4,5,6,7,TIMMDC1)
  550kDa complex (-MCIA, NDUFAF3,4,5,6,7,TIMMDC1) = complex of 370 kDa subcomplex (-MCIA complex), 315kDa subcomplex (-NDUFAF3,4,5,6,7,TIMMDC1)
  370 kDa subcomplex (-MCIA complex) = complex of COA1:MT-ND2, MT-ND6, TMEM186:MT-ND3, NDUFB6
  COA1:MT-ND2 = complex of ND2, Ghost homologue of COA1
  TMEM186:MT-ND3 = complex of MT-ND3, TMEM186
  315kDa subcomplex (-NDUFAF3,4,5,6,7,TIMMDC1) = complex of MT-ND1, Intermediate 2 (-NDUFAF3,4,7,TIMMDC1)
  Intermediate 2 (-NDUFAF3,4,7,TIMMDC1) = complex of Intermediate 1 (-NDUFAF3,4,7, TIMMDC1), HP subcomplex
  Intermediate 1 (-NDUFAF3,4,7, TIMMDC1) = complex of NDUFS7:4Fe-4S, NDUFS8:2x4Fe-4S, NDUFS2:4Fe-4S, NDUFS3, NDUFA9:FAD
  NDUFS7:4Fe-4S = complex of NDUFS7, 4Fe-4S
  NDUFS8:2x4Fe-4S = complex of NDUFS8, 2 4Fe-4S
  NDUFS2:4Fe-4S = complex of NDUFS2, 4Fe-4S
  NDUFA9:FAD = complex of FAD, NDUFA9
  HP subcomplex = complex of NDUFC2, NDUFB10, NDUFA13, Ghost homologue of NDUFB1, NDUFB11, NDUFA10:FAD, NDUFB3, NDUFB4, NDUFB9, NDUFA8, Ghost homologue of NDUFC1, NDUFA5, NDUFA2, NDUFB5, Ghost homologue of NDUFB7, Ghost homologue of NDUFA6, phospho-NDUFAB1, NDUFA11, NDUFB8 (RCJMB04_15e3), NDUFB2, Ghost homologue of NDUFA1, Ghost homologue of NDUFA7, Ghost homologue of NDUFA3
  NDUFA10:FAD = complex of NDUFA10, FAD
  phospho-NDUFAB1: with O-phosphopantetheine-L-serine at 112
  COQ10A,B = any of COQ10A, COQ10B
References, PMID: 23270816, 12837546, 16230336, 14741580, 11695836, 9878551, 15250827, 12231006
Follows, from another pathway: (S)-3-Hydroxyhexadecanoyl-CoA+NAD => 3-Oxopalmitoyl-CoA+NADH+H; (S)-3-Hydroxytetradecanoyl-CoA+NAD => 3-Oxotetradecanoyl-CoA+NADH+H; (S)-3-Hydroxydodecanoyl-CoA+NAD => 3-Oxododecanoyl-CoA+NADH+H; (S)-Hydroxydecanoyl-CoA+NAD => 3-Oxodecanoyl-CoA+NADH+H; (S)-Hydroxyoctanoyl-CoA+NAD => 3-Oxooctanoyl-CoA+NADH+H; (S)-Hydroxyhexanoyl-CoA+NAD => 3-Oxohexanoyl-CoA+NADH+H; (S)-Hydroxybutanoyl-CoA+NAD => Acetoacetyl-CoA+NADH+H; NNT dimer transfers proton from NADPH to NAD+; OGDH dimer decarboxylates 2-OG; MDH2 dimer dehydrogenates MAL
Leads to: step 3
Leads on, in another pathway, to: AAC1 imports a proton; Enzyme-bound ATP is released

Genes (sub-pathways included) (96): A0A1L1RQ94, A0A3Q3AUQ1, A0A8V0ZUL9, ACAD9, COQ10A, COQ10B, COX1, COX18, COX20, COX4I1, COX5A, COX5B, COX6A1, COX6C, COX7A2, COX7A2L, COX7B, COX7C, CYC, CYTB, FXN, GOT1, GOT2, HCCS, HSCB, HSPA9, ISCU, LOC121108888, LYRM4, LYRM7, MDH2, MT-CO2, MT-CO3, MT-ND1, MT-ND3, MT-ND4, MT-ND6, ND2, ND5, NDUFA10, NDUFA11, NDUFA12, NDUFA13, NDUFA2, NDUFA4, NDUFA5, NDUFA8, NDUFA9, NDUFAB1, NDUFAF1, NDUFAF2, NDUFAF4, NDUFAF5, NDUFAF6, NDUFAF7, NDUFAF8, NDUFB10, NDUFB11, NDUFB2, NDUFB3, NDUFB4, NDUFB5, NDUFB6, NDUFB9, NDUFC2, NDUFS1, NDUFS2, NDUFS3, NDUFS4, NDUFS5, NDUFS6, NDUFS7, NDUFS8, NDUFV1, NDUFV2, NDUFV3, NFS1, NUBPL, PYURF, RCJMB04_15e3, SLC25A12, SLC25A13, SLC25A22, TIMMDC1, TMEM126A, TMEM177, TMEM186, TTC19, UQCR10, UQCR11, UQCRB, UQCRC1, UQCRC2, UQCRFS1, UQCRHL, UQCRQ

Pathway: Respiratory electron transport
Reactome R-GGA-611105; GO: respiratory electron transport chain (GO:0022904)

Part of: Aerobic respiration and respiratory electron transport
Contains the pathways:
- Complex I biogenesis
- Malate-aspartate shuttle
- Complex IV assembly
- Complex III assembly

References, PMID: 10647174, 2862839